# Solute transport > carrier-mediated transport > CPA superfamily > CPA-1 family > proton:lithium/sodium cation antiporter (SOS1)

Organism: Malus domestica
Source: MapMan bin assignment (PLAZA 5.0)

Genes assigned to this bin (2):
- MD13G1014200
- MD16G1011500

Identifier: 24.2.8.1.2
Parent bin: Solute transport > carrier-mediated transport > CPA superfamily > CPA-1 family
